Organism: Homo sapiens
Evidence: text mining, prediction, high-throughput screens or automatic expansion of pathway diagrams; not curated as such by hand

Text-mined or predicted regulation:
1. AR (Androgen receptor) regulates transcription of [this gene product] [HTRIdb, ReMap, DoRothEA confidence D; PMID 20610535]
2. NKX2-2 (Homeobox protein Nkx-2.2) induces transcription of [this gene product] [GEREDB; PMID 19258013]
3. NR5A2 (Nuclear receptor subfamily 5 group A member 2) induces transcription of [this gene product] [GEREDB; PMID 16996052]
4. PAX6 (Paired box protein Pax-6) induces transcription of [this gene product] [GEREDB; PMID 19258013]
5. WT1 (Wilms tumor protein) induces transcription of [this gene product] [ExTRI; PMID 20855470]
6. Transcription factors without a cited paper, each regulates transcription of [this gene product]: ARNT, ASCL1, EOMES, ESR2, HIF1A, MAFF, MAFK, NANOG, NFKB1, NFKB2, ONECUT1, POU4F2, POU5F1, SIX2, TP73 [ReMap, DoRothEA confidence D]; CEBPA, EGR1, FOXA1, GATA2, GATA3, HNF4A, MITF, PRDM14, STAT1, TFAP2C [PAZAR, DoRothEA confidence D]; CTCF [PAZAR, ReMap, DoRothEA confidence B]; EP300 [ENCODE-distal]

Target: SULF1
Identifier: Q8IWU6
Protein name: Extracellular sulfatase Sulf-1